A KEGG organism pathway
Organism: Enterobacter chuandaensis (Prokaryotes > Bacteria > Enterobacteria > Enterobacter)
The steps and any description are KEGG's general ones. This genome's genes are matched to them by orthology.
Only part of this genome's gene assignments is listed here.

Interactions and regulation (reference wiring, genes placed by orthology)
- Sulfate/Thiosulfate is linked to the complex of cysA + cysW + cysT + cysP (relation type not given).
- Orthophosphate is linked to the complex of pstB + pstA + pstC + pstS (relation type not given).
- Nitrate/Nitrite/Cyanate is linked to the complex of RQP59_11485 [nrtC] + ntrB + RQP59_11475 [nrtA] (relation type not given).
- L-Lysine/L-Arginine/L-Ornithine is linked to the complex of argT/RQP59_13120 [argT] + RQP59_16675 [hisQ] + RQP59_16670 [hisM] + hisP (relation type not given).
- L-Glutamine is linked to the complex of glnQ + glnP + glnH (relation type not given).
- Orthophosphoric monoester is linked to the complex of phnC + phnE + phnD (relation type not given).
- L-Histidine is linked to the complex of hisP + RQP59_16675 [hisQ] + RQP59_16670 [hisM] + hisJ (relation type not given).
- Taurine is linked to the complex of tauB + tauC + tauA (relation type not given).
- Alkanesulfonate is linked to the complex of ssuB + ssuC + RQP59_07950 [ssuA] (relation type not given).
- L-Arginine is linked to the complex of artP + artQ + artM + artI + artJ (relation type not given).
- L-Glutamate/L-Aspartate is linked to the complex of RQP59_06430 [gltL] + RQP59_06440 [gltJ] + gltK + RQP59_06445 [gltI] (relation type not given).
- Spermidine/Putrescine is linked to the complex of potA + potB + potC + potD (relation type not given).
- Thiamine is linked to the complex of thiQ + thiP + thiB (relation type not given).
- Fe3+ is linked to the complex of RQP59_19100 [afuC] + RQP59_19095 [afuB] + RQP59_19090 [afuA] (relation type not given).
- Molybdate is linked to the complex of modF + modC + modB + modA/RQP59_14970 [modA] (relation type not given).
- L-Cystine is linked to the complex of tcyN + tcyL + tcyJ (relation type not given).
- L-Amino acid is linked to the complex of RQP59_21410 [aapP] + RQP59_21405 [aapM] + RQP59_21400 [aapQ] + RQP59_21395 [aapJ] (relation type not given).
- Lipoprotein is linked to the complex of lolD + lolC/lolE (relation type not given).
- Putrescine is linked to the complex of potI + potG + potF + potH (relation type not given).
- Lipopolysaccharide is linked to the complex of lptB + lptG + lptF (relation type not given).
- Maltose/Maltodextrin is linked to the complex of malK/RQP59_08355 [malK]/RQP59_11980 [msmX] + malG + malF + malE (relation type not given).
- Betaine/Choline/L-Proline is linked to the complex of proV + proW + proX (relation type not given).
- Betaine/Choline/L-Proline is linked to the complex of osmV/RQP59_15980 [opuA] + osmW group (osmW, osmY, RQP59_15975 [opuBD], RQP59_15985 [opuBD]) + osmX/RQP59_15990 [opuC] (relation type not given).
- Galactose oligosaccharide/Cyclomaltodextrin/Maltodextrin is linked to the complex of malK/RQP59_08355 [malK]/RQP59_11980 [msmX] + RQP59_08370 [ganQ] + RQP59_08365 [ganP] + RQP59_08360 [cycB] (relation type not given).
- L-Valine/L-Leucine/L-Isoleucine is linked to the complex of livF/RQP59_14620 [livF] + livG/RQP59_14615 [livG] + livM/RQP59_01400 [livM] + livH/RQP59_14605 [livH] + livJ/livK/RQP59_14600 [livK] (relation type not given).
- Melibiose/Raffinose/Isomaltotriose is linked to RQP59_11980 [msmX] (relation type not given).
- Mannitol/D-Sorbitol is linked to malK/RQP59_08355 [malK]/RQP59_11980 [msmX] (relation type not given).
- D-Methionine is linked to the complex of metN/RQP59_09725 [metN] + RQP59_04680 [metI]/RQP59_09730 [metI] + nlpA/metQ/RQP59_09735 [metQ] (relation type not given).
- Urea is linked to the complex of urtE/RQP59_06970 [urtE] + urtD + urtC + urtB + urtA (relation type not given).
- Sucrose/Maltose/alpha,alpha-Trehalose is linked to RQP59_11980 [msmX] (relation type not given).
- Oligopeptide is linked to the complex of oppF + RQP59_11620 [oppD] + oppC + oppB + oppA/RQP59_08135 [oppA]/RQP59_12030 [oppA] (relation type not given).
- Dipeptide/Heme/5-Aminolevulinate is linked to the complex of dppF + dppD + dppC + dppB + RQP59_00975 [dppA]/RQP59_12255 [dppA]/RQP59_13085 [dppA] (relation type not given).
- alpha,alpha-Trehalose/Maltose is linked to malK/RQP59_08355 [malK] (relation type not given).
- Glutathione is linked to the complex of gsiA + gsiD + gsiC + gsiB (relation type not given).
- Cellobiose is linked to RQP59_11980 [msmX] (relation type not given).
- alpha-1,5-L-Arabinobiose/alpha-1,5-L-Arabinotriose/alpha-1,5-L-Arabinotetraose is linked to RQP59_11980 [msmX] (relation type not given).
- Chitobiose is linked to RQP59_11980 [msmX] (relation type not given).
- Phospholipid is linked to the complex of mlaF + mlaE + mlaC + mlaD + mlaB (relation type not given).
- Vitamin B12 is linked to the complex of btuD + btuC + btuF (relation type not given).
- Coelichelin/Fe-enterobactin is linked to the complex of fepB + fepD + fepC + fepG (relation type not given).
- Fe(III)hydroxamate is linked to the complex of fhuD + fhuB + fhuC (relation type not given).
- D-Glucose/D-Mannose is linked to RQP59_11980 [msmX] (relation type not given).
- Zinc cation is linked to the complex of znuC + znuB + znuA (relation type not given).
- Fe2+/Manganese is linked to the complex of RQP59_06075 [sitB] + RQP59_06085 [sitD] + sitC + RQP59_06070 [sitA] (relation type not given).
- L-Arabinose is linked to the complex of araG + araH + araF (relation type not given).
- Methyl beta-D-galactoside is linked to the complex of mglA + mglC + mglB (relation type not given).
- D-Xylose is linked to the complex of RQP59_00845 [xylG] + gguB + xylF (relation type not given).
- AI-2/D-Ribose/D-Xylose is linked to the complex of rbsA/RQP59_02030 [rbsA] + rbsC/RQP59_02025 [rbsC] + rbsB/RQP59_02020 [rbsB] (relation type not given).
- D-Galactofuranose is linked to the complex of ytfQ + ytfR + ytfT/yjfF (relation type not given).
- AI-2 is linked to the complex of lsrA + lsrD + lsrC + lsrB (relation type not given).
- sn-Glycerol 3-phosphate is linked to the complex of RQP59_01430 [ugpC] + ugpE + ugpA + ugpB (relation type not given).
- myo-Inositol is linked to the complex of RQP59_17450 [iatA] + RQP59_17445 [iatP] + RQP59_17455 [ibpA] (relation type not given).

Genes
- livG (RQP59_01405): (GenBank) high-affinity branched-chain amino acid ABC transporter ATP-binding protein LivG [K01995]
- RQP59_14615: ATP-binding cassette domain-containing protein [K01995]
- livF (RQP59_01410): (GenBank) high-affinity branched-chain amino acid ABC transporter ATP-binding protein LivF [K01996]
- RQP59_14620: ABC transporter ATP-binding protein [K01996]
- livH (RQP59_01395): (GenBank) high-affinity branched-chain amino acid ABC transporter permease LivH [K01997]
- RQP59_14605: branched-chain amino acid ABC transporter permease LivH [K01997]
- RQP59_01400: high-affinity branched-chain amino acid ABC transporter permease LivM [K01998]
- livM (RQP59_14610): (GenBank) high-affinity branched-chain amino acid ABC transporter permease LivM [K01998]
- livJ (RQP59_01380): (GenBank) branched chain amino acid ABC transporter substrate-binding protein LivJ [K01999]
- livK (RQP59_01390): (GenBank) high-affinity branched-chain amino acid ABC transporter substrate-binding protein LivK [K01999]
- RQP59_14600: branched-chain amino acid ABC transporter substrate-binding protein [K01999]
- proV (RQP59_18280): (GenBank) glycine betaine/L-proline ABC transporter ATP-binding protein ProV [K02000; EC 7.6.2.9]
- proW (RQP59_18285): (GenBank) glycine betaine/L-proline ABC transporter permease ProW [K02001]
- proX (RQP59_18290): (GenBank) glycine betaine/L-proline ABC transporter substrate-binding protein ProX [K02002]
- RQP59_19100: ABC transporter ATP-binding protein [K02010; EC 7.2.2.7]
- RQP59_19095: iron ABC transporter permease [K02011]
- RQP59_19090: ABC transporter substrate-binding protein [K02012]
- modC (RQP59_06890): (GenBank) molybdenum ABC transporter ATP-binding protein ModC [K02017; EC 7.3.2.5]
- modB (RQP59_06885): (GenBank) molybdate ABC transporter permease subunit [K02018]
- modA (RQP59_06880): (GenBank) molybdate ABC transporter substrate-binding protein [K02020]
- RQP59_14970: substrate-binding domain-containing protein [K02020]
- pstB (RQP59_23670): (GenBank) phosphate ABC transporter ATP-binding protein PstB [K02036; EC 7.3.2.1]
- pstC (RQP59_23660): (GenBank) phosphate ABC transporter permease PstC [K02037]
- pstA (RQP59_23665): (GenBank) phosphate ABC transporter permease PstA [K02038]
- pstS (RQP59_23655): (GenBank) phosphate ABC transporter substrate-binding protein PstS [K02040]
- phnC (RQP59_02115): (GenBank) phosphonate ABC transporter ATP-binding protein [K02041; EC 7.3.2.2]
- phnE (RQP59_02105): (GenBank) phosphonate ABC transporter, permease protein PhnE [K02042]
- phnD (RQP59_02110): (GenBank) phosphonate ABC transporter substrate-binding protein [K02044]
- cysA (RQP59_17170): (GenBank) sulfate/thiosulfate ABC transporter ATP-binding protein CysA [K02045; EC 7.3.2.3]
- cysT (RQP59_17180): (GenBank) sulfate/thiosulfate ABC transporter permease CysT [K02046]
- cysW (RQP59_17175): (GenBank) sulfate/thiosulfate ABC transporter permease CysW [K02047]
- cysP (RQP59_17185): (GenBank) thiosulfate/sulfate ABC transporter substrate-binding protein CysP [K02048]
- thiQ (RQP59_03990): (GenBank) thiamine ABC transporter ATP-binding protein ThiQ [K02062; EC 7.6.2.15]
- thiP (RQP59_03995): (GenBank) thiamine/thiamine pyrophosphate ABC transporter permease ThiP [K02063]
- thiB (RQP59_04000): (GenBank) thiamine ABC transporter substrate binding subunit [K02064]
- mlaF (RQP59_20910): (GenBank) phospholipid ABC transporter ATP-binding protein MlaF [K02065]
- mlaE (RQP59_20905): (GenBank) lipid asymmetry maintenance ABC transporter permease subunit MlaE [K02066]
- mlaD (RQP59_20900): (GenBank) outer membrane lipid asymmetry maintenance protein MlaD [K02067]
- metN (RQP59_04685): (GenBank) methionine ABC transporter ATP-binding protein MetN [K02071]
- RQP59_09725: ATP-binding cassette domain-containing protein [K02071]
- RQP59_04680: methionine ABC transporter permease MetI [K02072]
- RQP59_09730: methionine ABC transporter permease [K02072]
- nlpA (RQP59_00295): (GenBank) lipoprotein NlpA [K02073]
- metQ (RQP59_04675): (GenBank) methionine ABC transporter substrate-binding lipoprotein MetQ [K02073]
- RQP59_09735: MetQ/NlpA family ABC transporter substrate-binding protein [K02073]
- tcyJ (RQP59_14690): (GenBank) cystine ABC transporter substrate-binding protein [K02424]
- macB (RQP59_07690): (GenBank) macrolide ABC transporter ATP-binding protein/permease MacB [K05685; EC 7.6.2.-]
- modF (RQP59_06865): (GenBank) molybdate ABC transporter ATP-binding protein ModF [K05776]
- ugpB (RQP59_01415): (GenBank) sn-glycerol-3-phosphate ABC transporter substrate-binding protein UgpB [K05813]
- ugpA (RQP59_01420): (GenBank) sn-glycerol-3-phosphate ABC transporter permease UgpA [K05814]
- ugpE (RQP59_01425): (GenBank) sn-glycerol-3-phosphate ABC transporter permease UgpE [K05815]
- RQP59_01430: sn-glycerol-3-phosphate import ATP-binding protein UgpC [K05816; EC 7.6.2.10]
- osmX (RQP59_10330): (GenBank) osmoprotectant ABC transporter substrate-binding protein OsmX [K05845]
- RQP59_15990: ABC transporter substrate-binding protein [K05845]
- osmW (RQP59_10325): (GenBank) osmoprotectant ABC transporter permease OsmW [K05846]
- osmY (RQP59_10335): (GenBank) osmoprotectant ABC transporter permease OsmY [K05846]
- RQP59_15975: ABC transporter permease [K05846]
- RQP59_15985: ABC transporter permease [K05846]
- osmV (RQP59_10320): (GenBank) osmoprotectant ABC transporter ATP-binding protein OsmV [K05847; EC 7.6.2.9]
- RQP59_15980: ABC transporter ATP-binding protein [K05847; EC 7.6.2.9]
- btuC (RQP59_09485): (GenBank) vitamin B12 ABC transporter permease BtuC [K06073]
- btuD (RQP59_09495): (GenBank) vitamin B12 ABC transporter ATP-binding protein BtuD [K06074; EC 7.6.2.8]
- RQP59_16315: multidrug ABC transporter permease/ATP-binding protein [K06159]
- rbsD (RQP59_23555): D-ribose pyranase [K06726; EC 5.4.99.62]
- btuF (RQP59_04485): (GenBank) vitamin B12 ABC transporter substrate-binding protein BtuF [K06858]
- lptB (RQP59_20940): (GenBank) LPS export ABC transporter ATP-binding protein [K06861; EC 7.5.2.5]
- lptF (RQP59_20990): (GenBank) LPS export ABC transporter permease LptF [K07091]
- mlaB (RQP59_20890): (GenBank) lipid asymmetry maintenance protein MlaB [K07122]
- mlaC (RQP59_20895): (GenBank) phospholipid-binding protein MlaC [K07323]
- lolC (RQP59_08995): (GenBank) lipoprotein-releasing ABC transporter permease subunit LolC [K09808]
- lolE (RQP59_09005): (GenBank) lipoprotein-releasing ABC transporter permease subunit LolE [K09808]
- lolD (RQP59_09000): (GenBank) lipoprotein-releasing ABC transporter ATP-binding protein LolD [K09810; EC 7.6.2.-]
- ftsX (RQP59_01365): (GenBank) permease-like cell division protein FtsX [K09811]
- ftsE (RQP59_01360): (GenBank) cell division ATP-binding protein FtsE [K09812]
- znuA (RQP59_14220): (GenBank) zinc ABC transporter substrate-binding protein ZnuA [K09815]
- znuB (RQP59_14230): (GenBank) zinc ABC transporter permease subunit ZnuB [K09816]
- znuC (RQP59_14225): (GenBank) zinc ABC transporter ATP-binding protein ZnuC [K09817; EC 7.2.2.20]
- RQP59_21395: amino acid ABC transporter substrate-binding protein [K09969]
- RQP59_21400: amino acid ABC transporter permease [K09970]
- RQP59_21405: amino acid ABC transporter permease [K09971]
- RQP59_21410: amino acid ABC transporter ATP-binding protein [K09972; EC 7.4.2.1]
- artJ (RQP59_07500): (GenBank) arginine ABC transporter substrate-binding protein ArtJ [K09996]
- artI (RQP59_07515): (GenBank) arginine ABC transporter substrate-binding protein ArtI [K09997]
- artM (RQP59_07505): (GenBank) arginine ABC transporter permease ArtM [K09998]
- artQ (RQP59_07510): (GenBank) arginine ABC transporter permease ArtQ [K09999]
- artP (RQP59_07520): (GenBank) arginine ABC transporter ATP-binding protein ArtP [K10000; EC 7.4.2.1]
- RQP59_06445: amino acid ABC transporter substrate-binding protein [K10001]
- gltK (RQP59_06435): (GenBank) glutamate/aspartate ABC transporter permease GltK [K10002]
- RQP59_06440: amino acid ABC transporter permease [K10003]
- RQP59_06430: amino acid ABC transporter ATP-binding protein [K10004; EC 7.4.2.1]
- tcyL (RQP59_14680): (GenBank) cystine ABC transporter permease [K10009]
- tcyN (RQP59_14675): (GenBank) L-cystine ABC transporter ATP-binding protein TcyN [K10010; EC 7.4.2.1]
- RQP59_13120: transporter substrate-binding domain-containing protein [K10013]
- argT (RQP59_16685): (GenBank) lysine/arginine/ornithine ABC transporter substrate-binding protein ArgT [K10013]
- hisJ (RQP59_16680): (GenBank) histidine ABC transporter substrate-binding protein HisJ [K10014]
- RQP59_16670: ABC transporter permease [K10015]
- RQP59_16675: histidine ABC transporter permease HisQ [K10016]
- hisP (RQP59_16665): (GenBank) histidine ABC transporter ATP-binding protein HisP [K10017; EC 7.4.2.1]
- glnH (RQP59_07135): (GenBank) glutamine ABC transporter substrate-binding protein GlnH [K10036]
- glnP (RQP59_07130): (GenBank) glutamine ABC transporter permease GlnP [K10037]
- glnQ (RQP59_07125): (GenBank) glutamine ABC transporter ATP-binding protein GlnQ [K10038; EC 7.4.2.1]
- malE (RQP59_01285): (GenBank) maltose/maltodextrin ABC transporter substrate-binding protein MalE [K10108]
- malF (RQP59_01280): (GenBank) maltose ABC transporter permease MalF [K10109]
- malG (RQP59_01275): (GenBank) maltose ABC transporter permease MalG [K10110]
- malK (RQP59_01290): (GenBank) maltose/maltodextrin ABC transporter ATP-binding protein MalK [K10111; EC 7.5.2.-]
- RQP59_08355: ABC transporter ATP-binding protein [K10111; EC 7.5.2.-]
- RQP59_11980: ABC transporter ATP-binding protein [K10112; EC 7.5.2.-]
- RQP59_02020: ABC transporter substrate-binding protein [K10439]
- rbsB (RQP59_23540): (GenBank) ribose ABC transporter substrate-binding protein RbsB [K10439]
- RQP59_02025: ribose ABC transporter permease [K10440]
- rbsC (RQP59_23545): (GenBank) ribose ABC transporter permease [K10440]
- RQP59_02030: sugar ABC transporter ATP-binding protein [K10441; EC 7.5.2.7]
- rbsA (RQP59_23550): (GenBank) ribose ABC transporter ATP-binding protein RbsA [K10441; EC 7.5.2.7]
- araF (RQP59_14550): (GenBank) arabinose ABC transporter substrate-binding protein AraF [K10537]
- araH (RQP59_14540): (GenBank) arabinose ABC transporter permease AraH [K10538]
- araG (RQP59_14545): (GenBank) L-arabinose ABC transporter ATP-binding protein AraG [K10539; EC 7.5.2.12]
- mglB (RQP59_16080): (GenBank) galactose/glucose ABC transporter substrate-binding protein MglB [K10540]
- mglC (RQP59_16070): (GenBank) galactose/methyl galactoside ABC transporter permease MglC [K10541]
- mglA (RQP59_16075): (GenBank) galactose/methyl galactoside ABC transporter ATP-binding protein MglA [K10542; EC 7.5.2.11]
- xylF (RQP59_00850): (GenBank) D-xylose ABC transporter substrate-binding protein [K10543]
- gguB (RQP59_00840): (GenBank) sugar ABC transporter permease [K10544]
- RQP59_00845: xylose ABC transporter ATP-binding protein [K10545; EC 7.5.2.10]
- lsrB (RQP59_20420): (GenBank) autoinducer 2 ABC transporter substrate-binding protein LsrB [K10555]
- lsrC (RQP59_20430): (GenBank) autoinducer 2 ABC transporter permease LsrC [K10556]
- lsrD (RQP59_20425): (GenBank) autoinducer 2 ABC transporter permease LsrD [K10557]
- lsrA (RQP59_20435): (GenBank) autoinducer 2 ABC transporter ATP-binding protein LsrA [K10558]
- ytfR (RQP59_02695): (GenBank) galactofuranose ABC transporter, ATP-binding protein YtfR [K10820; EC 7.5.2.9]
- oppF (RQP59_11625): (GenBank) murein tripeptide/oligopeptide ABC transporter ATP-binding protein OppF [K10823]
- fhuC (RQP59_04450): (GenBank) Fe3+-hydroxamate ABC transporter ATP-binding protein FhuC [K10829; EC 7.2.2.16]
- tauB (RQP59_04970): (GenBank) taurine ABC transporter ATP-binding subunit [K10831; EC 7.6.2.7]
- potD (RQP59_09025): (GenBank) spermidine/putrescine ABC transporter substrate-binding protein PotD [K11069]
- potC (RQP59_09030): (GenBank) spermidine/putrescine ABC transporter permease PotC [K11070]
- potB (RQP59_09035): (GenBank) spermidine/putrescine ABC transporter permease PotB [K11071]
- potA (RQP59_09040): (GenBank) spermidine/putrescine ABC transporter ATP-binding protein PotA [K11072; EC 7.6.2.11]
- potF (RQP59_07460): (GenBank) spermidine/putrescine ABC transporter substrate-binding protein PotF [K11073]
- potI (RQP59_07475): (GenBank) putrescine ABC transporter permease PotI [K11074]
- potH (RQP59_07470): (GenBank) putrescine ABC transporter permease PotH [K11075]
- potG (RQP59_07465): (GenBank) putrescine ABC transporter ATP-binding subunit PotG [K11076; EC 7.6.2.16]
- msbA (RQP59_07840): (GenBank) lipid A ABC transporter ATP-binding protein/permease MsbA [K11085; EC 7.5.2.6]
- RQP59_06070: metal ABC transporter substrate-binding protein [K11604]
- sitC (RQP59_06080): (GenBank) iron/manganese ABC transporter permease subunit SitC [K11605]
- RQP59_06085: metal ABC transporter permease [K11606]
- RQP59_06075: manganese/iron ABC transporter ATP-binding protein [K11607]
- lptG (RQP59_20985): (GenBank) LPS export ABC transporter permease LptG [K11720]
- urtA (RQP59_13025): (GenBank) urea ABC transporter substrate-binding protein [K11959]
- urtB (RQP59_13020): (GenBank) urea ABC transporter permease subunit UrtB [K11960]
- urtC (RQP59_13015): (GenBank) urea ABC transporter permease subunit UrtC [K11961]
- urtD (RQP59_13010): (GenBank) urea ABC transporter ATP-binding protein UrtD [K11962]
- RQP59_06970: ATP-binding cassette domain-containing protein [K11963]
- urtE (RQP59_13005): (GenBank) urea ABC transporter ATP-binding subunit UrtE [K11963]
- RQP59_00975: ABC transporter substrate-binding protein [K12368]
- RQP59_12255: ABC transporter substrate-binding protein [K12368]
- RQP59_13085: ABC transporter substrate-binding protein [K12368]
- dppB (RQP59_00980): (GenBank) dipeptide ABC transporter permease DppB [K12369]
- dppC (RQP59_00985): (GenBank) dipeptide ABC transporter permease DppC [K12370]
- dppD (RQP59_00990): (GenBank) dipeptide ABC transporter ATP-binding protein [K12371]
- dppF (RQP59_00995): (GenBank) dipeptide ABC transporter ATP-binding subunit DppF [K12372]
- RQP59_18105: type I secretion system permease/ATPase [K12541]
- gsiB (RQP59_07280): (GenBank) glutathione ABC transporter substrate-binding protein GsiB [K13889]
- gsiC (RQP59_07285): (GenBank) glutathione ABC transporter permease GsiC [K13890]
- gsiD (RQP59_07290): (GenBank) glutathione ABC transporter permease GsiD [K13891]
- gsiA (RQP59_07275): (GenBank) glutathione ABC transporter ATP-binding protein GsiA [K13892]
- RQP59_16195: extracellular solute-binding protein [K13893]
- RQP59_16200: microcin C ABC transporter permease YejB [K13894]
- RQP59_16205: ABC transporter permease [K13895]
- yejF (RQP59_16210): (GenBank) microcin C ABC transporter ATP-binding protein YejF [K13896]
- tauA (RQP59_04965): (GenBank) taurine ABC transporter substrate-binding protein [K15551]
- tauC (RQP59_04975): (GenBank) taurine ABC transporter permease TauC [K15552]
- RQP59_07950: sulfonate ABC transporter substrate-binding protein [K15553]
- ssuC (RQP59_07940): (GenBank) aliphatic sulfonate ABC transporter permease SsuC [K15554]
- ssuB (RQP59_07935): (GenBank) aliphatic sulfonates ABC transporter ATP-binding protein [K15555; EC 7.6.2.14]
- RQP59_11475: CmpA/NrtA family ABC transporter substrate-binding protein [K15576]
- ntrB (RQP59_11480): (GenBank) nitrate ABC transporter permease [K15577]
- RQP59_11485: ABC transporter ATP-binding protein [K15578; EC 7.3.2.4]
- RQP59_08135: ABC transporter substrate-binding protein [K15580]
- oppA (RQP59_11605): (GenBank) oligopeptide ABC transporter substrate-binding protein OppA [K15580]
- RQP59_12030: peptide ABC transporter substrate-binding protein [K15580]
- oppB (RQP59_11610): (GenBank) oligopeptide ABC transporter permease OppB [K15581]
- oppC (RQP59_11615): (GenBank) oligopeptide ABC transporter permease OppC [K15582]
- RQP59_11620: ABC transporter ATP-binding protein [K15583]
- RQP59_08360: extracellular solute-binding protein [K15770]
- RQP59_08365: sugar ABC transporter permease [K15771]
- RQP59_08370: sugar ABC transporter permease [K15772]
- cydC (RQP59_07720): (GenBank) cysteine/glutathione ABC transporter ATP-binding protein/permease CydC [K16012]
- cydD (RQP59_07725): (GenBank) cysteine/glutathione ABC transporter permease/ATP-binding protein CydD [K16013]
- RQP59_17455: substrate-binding domain-containing protein [K17208]
- RQP59_17445: ABC transporter permease [K17209]
- RQP59_17450: sugar ABC transporter ATP-binding protein [K17210]
- RQP59_05390: SmdA family multidrug ABC transporter permease/ATP-binding protein [K18889]
- RQP59_05395: SmdB family multidrug efflux ABC transporter permease/ATP-binding protein [K18890]
- sapA (RQP59_11905): (GenBank) ABC transporter substrate-binding protein SapA [K19226]
- sapB (RQP59_11900): (GenBank) putrescine export ABC transporter permease SapB [K19227]
- sapC (RQP59_11895): (GenBank) putrescine export ABC transporter permease SapC [K19228]
- sapD (RQP59_11890): (GenBank) putrescine export ABC transporter ATP-binding protein SapD [K19229]
- sapF (RQP59_11885): (GenBank) putrescine export ABC transporter ATP-binding protein SapF [K19230]
- RQP59_23230: sulfate ABC transporter substrate-binding protein [K23163]
- fepB (RQP59_06135): (GenBank) Fe2+-enterobactin ABC transporter substrate-binding protein [K23185]
- fepD (RQP59_06125): (GenBank) Fe(3+)-siderophore ABC transporter permease [K23186]
- fepG (RQP59_06120): (GenBank) iron-enterobactin ABC transporter permease [K23187]
- fepC (RQP59_06115): (GenBank) iron-enterobactin ABC transporter ATP-binding protein [K23188; EC 7.2.2.17, 7.2.2.-]
- fhuD (RQP59_04455): (GenBank) Fe(3+)-hydroxamate ABC transporter substrate-binding protein FhuD [K23227]
- fhuB (RQP59_04460): (GenBank) Fe(3+)-hydroxamate ABC transporter permease FhuB [K23228]
- ytfQ (RQP59_02690): (GenBank) galactofuranose ABC transporter substrate-binding protein YtfQ [K23508]
- ytfT (RQP59_02700): (GenBank) galactofuranose ABC transporter, ATP-binding protein YtfT [K23509]
- yjfF (RQP59_02705): (GenBank) galactofuranose ABC transporter, permease protein YjfF [K23509]

The pathway described above: ABC transporters - Enterobacter chuandaensis
KEGG pathway echu02010
Class: Environmental Information Processing > Membrane transport
